NAD(+) biosynthesis in Flavisolibacter ginsenosidimutans

Class: Cofactor biosynthesis. Proteins placed by automatic annotation (unreviewed entries).

Sub-pathway: iminoaspartate from L-aspartate (oxidase route)
Step 1 of 1: L-aspartate oxidase (EC 1.4.3.16). Genes: nadB (FSB75_13580, A0A5B8UKF5)
  L-aspartate + O2 = iminosuccinate + H2O2 [RHEA:25876]

Sub-pathway: nicotinate D-ribonucleotide from nicotinate
Step 1 of 1: nicotinate phosphoribosyltransferase (EC 6.3.4.21). Genes: pncB (FSB75_12945, A0A5B8UJA8)
  5-phospho-alpha-D-ribose 1-diphosphate + nicotinate + ATP + H2O = nicotinate beta-D-ribonucleotide + ADP + phosphate + diphosphate [RHEA:36163]

Sub-pathway: quinolinate from L-kynurenine
Step 2 of 3: kynureninase (EC 3.7.1.3). Genes: kynU (FSB75_04300, A0A5B8UES9)
  L-kynurenine + H2O = anthranilate + L-alanine + H(+) [RHEA:16813]
  3-hydroxy-L-kynurenine + H2O = 3-hydroxyanthranilate + L-alanine + H(+) [RHEA:25143]

Sub-pathway: quinolinate from iminoaspartate
Step 1 of 1: quinolinate synthase (EC 2.5.1.72). Genes: nadA (FSB75_15720, A0A5B8UL43)
  iminosuccinate + dihydroxyacetone phosphate = quinolinate + phosphate + 2 H2O + H(+) [RHEA:25888]

Sub-pathway: nicotinate D-ribonucleotide from quinolinate
Step 1 of 1: nicotinate-nucleotide diphosphorylase (carboxylating) (EC 2.4.2.19). Genes: nadC (FSB75_18270, A0A5B8UMT5)
  nicotinate beta-D-ribonucleotide + CO2 + diphosphate = quinolinate + 5-phospho-alpha-D-ribose 1-diphosphate + 2 H(+) [RHEA:12733]

Sub-pathway: deamido-NAD(+) from nicotinate D-ribonucleotide
Step 1 of 1: nicotinate-nucleotide adenylyltransferase (EC 2.7.7.18). Genes: nadD (FSB75_15670, A0A5B8UL31)
  nicotinate beta-D-ribonucleotide + ATP + H(+) = deamido-NAD(+) + diphosphate [RHEA:22860]

Sub-pathway: NAD(+) from deamido-NAD(+) (L-Gln route)
Step 1 of 1: NAD(+) synthase (glutamine-hydrolyzing) (EC 6.3.5.1). Genes: nadE (FSB75_16240, A0A5B8ULE2)
  deamido-NAD(+) + L-glutamine + ATP + H2O = L-glutamate + AMP + diphosphate + NAD(+) + H(+) [RHEA:24384]
